Organism: Brucella anthropi ATCC 49188. Proteins placed by automatic annotation (unreviewed entries).

Sub-pathway: malonyl-CoA from acetyl-CoA
Step 1 of 1: biotin carboxylase (EC 6.3.4.14). Genes: Oant_2274 (A6X186)
  N(6)-biotinyl-L-lysyl-[protein] + hydrogencarbonate + ATP = N(6)-carboxybiotinyl-L-lysyl-[protein] + ADP + phosphate + H(+) [RHEA:13501]

Pathway: malonyl-CoA biosynthesis (lipid metabolism) in Brucella anthropi ATCC 49188.
